Organism: Solanum lycopersicum
Source: MapMan bin assignment (MapMan store resource 539)

Genes assigned to this bin (1):
- yp_009430474.1

MapMan bin: Cellular respiration > oxidative phosphorylation > NADH dehydrogenase complex > module Q (electron output) > component NQO4/ND7
Identifier: 2.4.1.2.1
Parent bin: Cellular respiration > oxidative phosphorylation > NADH dehydrogenase complex > module Q (electron output)
